Serine biosynthesis in Geobacter metallireducens GS-15

Genome GCF_000012925.1 (Thermodesulfobacteriota); 2 of 4 orthologous groups present.

- SerA, Phosphoglycerate dehydrogenase (COG0111; EC 1.1.1.95): GMET_RS00535 (WP_004514111.1, 314 aa), GMET_RS11985 (WP_004514763.1, 541 aa)
  (2R)-3-phosphoglycerate + NAD(+) = 3-phosphooxypyruvate + NADH + H(+)
- GlyA, Glycine/serine hydroxymethyltransferase (COG0112; EC 2.1.2.1): GMET_RS08070 (WP_004511460.1, 415 aa)
  (6R)-5,10-methylene-5,6,7,8-tetrahydrofolate + glycine + H2O = (6S)-5,6,7,8-tetrahydrofolate + L-serine
Not found in this genome: SerC (COG1932), SerB (COG0560)
